Phenylalanine metabolism - Corynebacterium glutamicum ATCC 13032 (Bielefeld)
KEGG pathway cgb00360
Organism: Corynebacterium glutamicum ATCC 13032 (Bielefeld) (Prokaryotes > Bacteria > Actinomycetota > Corynebacterium)
The steps and any description are KEGG's general ones. This genome's genes are matched to them by orthology.
Class: Metabolism > Amino acid metabolism

## Reactions
* trans-Cinnamate => cis-3-(3-Carboxyethenyl)-3,5-cyclohexadiene-1,2-diol. trans-Cinnamate + Oxygen + NADH + H+ <=> cis-3-(3-Carboxyethenyl)-3,5-cyclohexadiene-1,2-diol + NAD+ (R06783, EC 1.14.12.19). Catalysed by 3-phenylpropionate/trans-cinnamate dioxygenase ferredoxin reductase component: cg0639, cg2999.
* Phenylpropanoate => cis-3-(Carboxy-ethyl)-3,5-cyclo-hexadiene-1,2-diol. Phenylpropanoate + Oxygen + NADH + H+ <=> cis-3-(Carboxy-ethyl)-3,5-cyclo-hexadiene-1,2-diol + NAD+ (R06782, EC 1.14.12.19). Catalysed by 3-phenylpropionate/trans-cinnamate dioxygenase ferredoxin reductase component: cg0639, cg2999.
* Phenylpyruvate <=> L-Phenylalanine. L-Phenylalanine + 2-Oxoglutarate <=> Phenylpyruvate + L-Glutamate (R00694, EC 2.6.1.9). Catalysed by histidinol-phosphate aminotransferase: pat (cg0267), hisC (cg2304).
* D-Phenylalanine => Phenylpyruvate. D-Phenylalanine + H2O + Quinone <=> Phenylpyruvate + Ammonia + Hydroquinone (R01374, EC 1.4.5.1). Catalysed by D-amino-acid dehydrogenase: dadA (cg3340).
